One subsystem of AGORA2 Anaerococcus senegalensis JC48, a genome-scale metabolic model of Anaerococcus senegalensis JC48, version 2.01: 4 reactions and 4 genes.

1. Coproporphyrinogen Oxidase (O2 Required), EC 1.3.3.3
   Coproporphyrinogen III + 2 H+ + O2 → 2 CO2 + 2 H2O + Protoporphyrinogen IX  (cytosol)
   Genes: ASHG_RS00740
   Rhea 18260; KEGG R03220; MetaNetX MNXR96880

2. glutamate-1-semialdehyde aminotransferase, EC 5.4.3.8
   L-Glutamate 1-semialdehyde ⇌ 5-Amino-4-oxopentanoate  (cytosol)
   Genes: ASHG_RS05855
   MetaNetX MNXR2422

3. Porphobilinogen Synthase, EC 4.2.1.24
   2 5-Amino-4-oxopentanoate → 2 H2O + H+ + Porphobilinogen  (cytosol)
   Genes: ASHG_RS05860
   Rhea 24067; KEGG R00036; MetaNetX MNXR103095

4. Hydroxymethylbilane Synthase, EC 2.5.1.61, 4.3.1.8
   H2O + 4 Porphobilinogen → Hydroxymethylbilane + 4 Ammonium  (cytosol)
   Genes: ASHG_RS08750
   Rhea 13188; KEGG R00084; MetaNetX MNXR100658

Subsystem: Heme synthesis